Pyridoxal 5'-phosphate salvage in Providencia alcalifaciens DSM 30120

Class: Cofactor metabolism. Proteins placed by automatic annotation (unreviewed entries).

Sub-pathway: pyridoxal 5'-phosphate from pyridoxal
Step 1 of 1: pyridoxal kinase (EC 2.7.1.35). Genes: pdxY (PROVALCAL_03134, B6XIE4)
  pyridoxal + ATP = pyridoxal 5'-phosphate + ADP + H(+) [RHEA:10224]

Sub-pathway: pyridoxal 5'-phosphate from pyridoxine 5'-phosphate
Step 1 of 1: pyridoxal 5'-phosphate synthase (EC 1.4.3.5). Genes: pdxH (PROVALCAL_03136, B6XIE6)
  pyridoxine 5'-phosphate + O2 = pyridoxal 5'-phosphate + H2O2 [RHEA:15149]
  pyridoxamine 5'-phosphate + O2 + H2O = pyridoxal 5'-phosphate + H2O2 + NH4(+) [RHEA:15817]
